# Flagellar assembly - Marichromatium purpuratum
KEGG pathway mpur02040
Organism: Marichromatium purpuratum (Prokaryotes > Bacteria > other Gammaproteobacteria > Marichromatium)
Projected from a reference pathway through KEGG orthologs, so not all of it need apply to this organism.
Only part of this genome's gene assignments is listed here.
Class: Cellular Processes > Cell motility

Genes
- flgB (MARPU_07125): flagellar basal-body rod protein FlgB [K02387]
- flgC (MARPU_07130): flagellar basal-body rod protein FlgC [K02388]
- flgG (MARPU_07155): flagellar basal-body rod protein FlgG [K02392]
- flgH (MARPU_07160): flagellar L-ring protein FlgH [K02393]
- MARPU_07175: flagellar hook protein FlgK [K02396]
- flhA (MARPU_07015): flagellar biosynthesis protein FlhA [K02400]
- MARPU_09150: flagellar hook protein [K02407]
- MARPU_06940: flagellar hook-basal body protein FliE [K02408]
- fliG (MARPU_06950): flagellar motor switch protein FliG [K02410]
- MARPU_06955: hypothetical protein [K02411]
- MARPU_06960: flagellar protein FliI [K02412; EC 7.4.2.8]
- fliQ (MARPU_07000): flagellar biosynthesis protein FliQ [K02420]
- MARPU_01690: RNA polymerase factor sigma-54 [K03092]
